L-valine biosynthesis in Promethearchaeum syntrophicum

Class: Amino-acid biosynthesis. Proteins placed by automatic annotation (unreviewed entries).

Sub-pathway: L-valine from pyruvate
Step 3 of 4: dihydroxy-acid dehydratase (EC 4.2.1.9). Genes: ilvD (DSAG12_02019, A0A5B9DAC5)
  (2R)-2,3-dihydroxy-3-methylbutanoate = 3-methyl-2-oxobutanoate + H2O [RHEA:24809]
